Chromatin organisation > histone chaperone activities > histone chaperone (ASF1)
Cardamine hirsuta, MapMan bin assignment (PLAZA 5.0)

Identifier: 12.2.4
Parent bin: Chromatin organisation > histone chaperone activities

Genes assigned to this bin (2):
- CARHR214630
- CARHR058840
